1,6-anhydro-N-acetylmuramate degradation in Ruegeria marisrubri

Class: Amino-sugar metabolism. Proteins placed by automatic annotation (unreviewed entries).

Member: anhydro-N-acetylmuramic acid kinase (EC 2.7.1.170). Genes: anmK (AVO45_07375, A0A0X3U0I3)
  1,6-anhydro-N-acetyl-beta-muramate + ATP + H2O = N-acetyl-D-muramate 6-phosphate + ADP + H(+) [RHEA:24952]
